A KEGG organism pathway
Organism: Leucobacter allii (Prokaryotes > Bacteria > Actinomycetota > Leucobacter)
Projected from a reference pathway through KEGG orthologs, so not all of it need apply to this organism.

Genes:
  MUN78_00095: 16S ribosomal RNA [K01977]
  MUN78_02705: 16S ribosomal RNA [K01977]
  MUN78_05660: 16S ribosomal RNA [K01977]
  MUN78_00100: 23S ribosomal RNA [K01980]
  MUN78_02710: 23S ribosomal RNA [K01980]
  MUN78_05665: 23S ribosomal RNA [K01980]
  rrf (MUN78_00105): 5S ribosomal RNA [K01985]
  rrf (MUN78_02715): 5S ribosomal RNA [K01985]
  rrf (MUN78_05670): 5S ribosomal RNA [K01985]
  rpsA (MUN78_06060): 30S ribosomal protein S1 [K02945]
  rpsB (MUN78_08625): 30S ribosomal protein S2 [K02967]
  rpsC (MUN78_03710): 30S ribosomal protein S3 [K02982]
  rpsD (MUN78_07670): 30S ribosomal protein S4 [K02986]
  rpsE (MUN78_03760): 30S ribosomal protein S5 [K02988]
  rpsF (MUN78_15685): 30S ribosomal protein S6 [K02990]
  rpsG (MUN78_03650): 30S ribosomal protein S7 [K02992]
  rpsH (MUN78_03745): 30S ribosomal protein S8 [K02994]
  rpsI (MUN78_03835): 30S ribosomal protein S9 [K02996]
  rpsJ (MUN78_03675): 30S ribosomal protein S10 [K02946]
  rpsK (MUN78_03805): 30S ribosomal protein S11 [K02948]
  rpsL (MUN78_03645): 30S ribosomal protein S12 [K02950]
  rpsM (MUN78_03800): 30S ribosomal protein S13 [K02952]
  rpsN (MUN78_14845): 30S ribosomal protein S14 [K02954]
  rpsO (MUN78_04790): 30S ribosomal protein S15 [K02956]
  rpsP (MUN78_07950): 30S ribosomal protein S16 [K02959]
  rpsQ (MUN78_03725): 30S ribosomal protein S17 [K02961]
  rpsR (MUN78_15695): 30S ribosomal protein S18 [K02963]
  rpsS (MUN78_03700): 30S ribosomal protein S19 [K02965]
  rpsT (MUN78_07810): 30S ribosomal protein S20 [K02968]
  rplA (MUN78_02105): 50S ribosomal protein L1 [K02863]
  rplB (MUN78_03695): 50S ribosomal protein L2 [K02886]
  rplC (MUN78_03680): 50S ribosomal protein L3 [K02906]
  rplD (MUN78_03685): 50S ribosomal protein L4 [K02926]
  rplE (MUN78_03740): 50S ribosomal protein L5 [K02931]
  rplF (MUN78_03750): 50S ribosomal protein L6 [K02933]
  rplI (MUN78_15700): 50S ribosomal protein L9 [K02939]
  rplJ (MUN78_12805): 50S ribosomal protein L10 [K02864]
  rplK (MUN78_02100): 50S ribosomal protein L11 [K02867]
  rplL (MUN78_12800): 50S ribosomal protein L7/L12 [K02935]
  rplM (MUN78_03830): 50S ribosomal protein L13 [K02871]
  rplN (MUN78_03730): 50S ribosomal protein L14 [K02874]
  rplO (MUN78_03770): 50S ribosomal protein L15 [K02876]
  rplP (MUN78_03715): 50S ribosomal protein L16 [K02878]
  rplQ (MUN78_03815): 50S ribosomal protein L17 [K02879]
  rplR (MUN78_03755): 50S ribosomal protein L18 [K02881]
  rplS (MUN78_08380): 50S ribosomal protein L19 [K02884]
  rplT (MUN78_05275): 50S ribosomal protein L20 [K02887]
  rplU (MUN78_06085): 50S ribosomal protein L21 [K02888]
  rplV (MUN78_03705): 50S ribosomal protein L22 [K02890]
  rplW (MUN78_03690): 50S ribosomal protein L23 [K02892]
  rplX (MUN78_03735): 50S ribosomal protein L24 [K02895]
  MUN78_04265: 50S ribosomal protein L25/general stress protein Ctc [K02897]
  rpmA (MUN78_06090): 50S ribosomal protein L27 [K02899]
  rpmB (MUN78_14855): 50S ribosomal protein L28 [K02902]
  rpmC (MUN78_03720): 50S ribosomal protein L29 [K02904]
  rpmD (MUN78_03765): 50S ribosomal protein L30 [K02907]
  MUN78_06505: type B 50S ribosomal protein L31 [K02909]
  rpmF (MUN78_08145): 50S ribosomal protein L32 [K02911]
  rpmG (MUN78_14850): 50S ribosomal protein L33 [K02913]
  rpmH (MUN78_15615): 50S ribosomal protein L34 [K02914]
  rpmI (MUN78_05270): 50S ribosomal protein L35 [K02916]
  rpmJ (MUN78_03795): 50S ribosomal protein L36 [K02919]

Name of this pathway: Ribosome - Leucobacter allii
KEGG pathway lall03010
Class: Genetic Information Processing > Translation
